MapMan bin: RNA processing > RNA modification > N6-threonylcarbamoylation > KEOPS/EKC threonylcarbamoyl-AMP synthase complex
Species: Tarenaya hassleriana
Database: MapMan bin assignment (PLAZA 5.0)
Identifier: 16.5.2.2
Parent bin: RNA processing > RNA modification > N6-threonylcarbamoylation
Child terms with annotated genes: RNA processing > RNA modification > N6-threonylcarbamoylation > KEOPS/EKC threonylcarbamoyl-AMP synthase complex > component KAE1 (1); RNA processing > RNA modification > N6-threonylcarbamoylation > KEOPS/EKC threonylcarbamoyl-AMP synthase complex > component BUD32 (1); RNA processing > RNA modification > N6-threonylcarbamoylation > KEOPS/EKC threonylcarbamoyl-AMP synthase complex > component CGI121 (1); RNA processing > RNA modification > N6-threonylcarbamoylation > KEOPS/EKC threonylcarbamoyl-AMP synthase complex > component PCC1 (2)

RNA processing > RNA modification > N6-threonylcarbamoylation > KEOPS/EKC threonylcarbamoyl-AMP synthase complex > component KAE1 (1):
THA.LOC104806347

RNA processing > RNA modification > N6-threonylcarbamoylation > KEOPS/EKC threonylcarbamoyl-AMP synthase complex > component BUD32 (1):
- THA.LOC104817561

RNA processing > RNA modification > N6-threonylcarbamoylation > KEOPS/EKC threonylcarbamoyl-AMP synthase complex > component CGI121 (1):
- THA.LOC104807358

RNA processing > RNA modification > N6-threonylcarbamoylation > KEOPS/EKC threonylcarbamoyl-AMP synthase complex > component PCC1 (2):
THA.LOC104825151, THA.LOC104803913
